NAD(+) biosynthesis in Salmo salar

Class: Cofactor biosynthesis. Proteins placed by automatic annotation (unreviewed entries).

Sub-pathway: nicotinamide D-ribonucleotide from 5-phospho-alpha-D-ribose 1-diphosphate and nicotinamide
Step 1 of 1: nicotinamide phosphoribosyltransferase (EC 2.4.2.12). Genes: LOC106561705 (A0A1S3KSV7), LOC100380855 (A0A1S3N0C6), LOC106609207 (A0A1S3SFT6)
  beta-nicotinamide D-ribonucleotide + diphosphate = 5-phospho-alpha-D-ribose 1-diphosphate + nicotinamide + H(+) [RHEA:16149]

Sub-pathway: nicotinate D-ribonucleotide from nicotinate
Step 1 of 1: nicotinate phosphoribosyltransferase (EC 6.3.4.21). Genes: naprt (A0A1S3KJJ8)
  5-phospho-alpha-D-ribose 1-diphosphate + nicotinate + ATP + H2O = nicotinate beta-D-ribonucleotide + ADP + phosphate + diphosphate [RHEA:36163]

Sub-pathway: quinolinate from L-kynurenine
Step 1 of 3: kynurenine 3-monooxygenase (EC 1.14.13.9). Genes: LOC106576798 (A0A1S3N2K1), LOC106604861 (A0A1S3RU91)
  L-kynurenine + NADPH + O2 + H(+) = 3-hydroxy-L-kynurenine + NADP(+) + H2O [RHEA:20545]
Step 2 of 3: kynureninase (EC 3.7.1.3). Genes: kynu (A0A1S3MV65)
  L-kynurenine + H2O = anthranilate + L-alanine + H(+) [RHEA:16813]
  3-hydroxy-L-kynurenine + H2O = 3-hydroxyanthranilate + L-alanine + H(+) [RHEA:25143]
Step 3 of 3: 3-hydroxyanthranilate 3,4-dioxygenase (EC 1.13.11.6). Genes: 3HAO (B5XE17)
  3-hydroxyanthranilate + O2 = (2Z,4Z)-2-amino-3-carboxymuconate 6-semialdehyde [RHEA:17953]

Sub-pathway: nicotinate D-ribonucleotide from quinolinate
Step 1 of 1: nicotinate-nucleotide diphosphorylase (carboxylating) (EC 2.4.2.19). Genes: LOC106564934 (A0A1S3L802), LOC106588089 (A0A1S3PWZ5)
  nicotinate beta-D-ribonucleotide + CO2 + diphosphate = quinolinate + 5-phospho-alpha-D-ribose 1-diphosphate + 2 H(+) [RHEA:12733]

Sub-pathway: deamido-NAD(+) from nicotinate D-ribonucleotide
Step 1 of 1: nicotinate-nucleotide adenylyltransferase (EC 2.7.7.18); nicotinamide-nucleotide adenylyltransferase (EC 2.7.7.1). Genes: A7KK41, NMNA1 (B5X0T2), nmnat2 (A0A1S3LX25), nmnat3 (A0A1S3R097), LOC106599437 (A0A1S3R348)
  nicotinate beta-D-ribonucleotide + ATP + H(+) = deamido-NAD(+) + diphosphate [RHEA:22860]
  beta-nicotinamide D-ribonucleotide + ATP + H(+) = diphosphate + NAD(+) [RHEA:21360]

Sub-pathway: NAD(+) from deamido-NAD(+) (L-Gln route)
Step 1 of 1: NAD(+) synthase (glutamine-hydrolyzing) (EC 6.3.5.1). Genes: LOC106562053 (A0A1S3KTZ7)
  deamido-NAD(+) + L-glutamine + ATP + H2O = L-glutamate + AMP + diphosphate + NAD(+) + H(+) [RHEA:24384]

Not placed at a step:
Other members. Genes: NAMPT (C0PU79), haao (A0A1S2X2U6), nmnat1 (A0ABM3CX52)
